L-arginine biosynthesis in Candidatus Methanodesulfokora washburnensis

Class: Amino-acid biosynthesis. Proteins placed by automatic annotation (unreviewed entries).

Sub-pathway: carbamoyl phosphate from bicarbonate
Step 1 of 1: carbamoyl-phosphate synthase (glutamine-hydrolyzing) (EC 6.3.5.5). Genes: carA (D6D85_05790, A0A429GPH5)
  hydrogencarbonate + L-glutamine + 2 ATP + H2O = carbamoyl phosphate + L-glutamate + 2 ADP + phosphate + 2 H(+) [RHEA:18633]
  L-glutamine + H2O = L-glutamate + NH4(+) [RHEA:15889]
Step 1 of 1: carbamoyl-phosphate synthase (glutamine-hydrolyzing) (EC 6.3.5.5); carbamoyl-phosphate synthase (ammonia) (EC 6.3.4.16). Genes: carB (D6D85_05785, A0A429GPS7)
  hydrogencarbonate + L-glutamine + 2 ATP + H2O = carbamoyl phosphate + L-glutamate + 2 ADP + phosphate + 2 H(+) [RHEA:18633]
  hydrogencarbonate + NH4(+) + 2 ATP = carbamoyl phosphate + 2 ADP + phosphate + 2 H(+) [RHEA:18029]

Sub-pathway: L-arginine from L-ornithine and carbamoyl phosphate
Step 2 of 3: argininosuccinate synthase (EC 6.3.4.5). Genes: argG (D6D85_01740, A0A3R9R9J6)
  L-citrulline + L-aspartate + ATP = 2-(N(omega)-L-arginino)succinate + AMP + diphosphate + H(+) [RHEA:10932]

Not placed at a step:
Member: [amino-group carrier protein]-L-glutamate 6-kinase (EC 2.7.2.19); [amino-group carrier protein]-L-2-aminoadipate 6-kinase (EC 2.7.2.17). Genes: lysZ (D6D85_00140, A0A429GZ45)
  [amino-group carrier protein]-C-terminal-gamma-(L-glutamyl)-L-glutamate + ATP = [amino-group carrier protein]-C-terminal-gamma-(5-phospho-L-glutamyl)-L-glutamate + ADP [RHEA:52632]
  [amino-group carrier protein]-C-terminal-N-(1,4-dicarboxybutan-1-yl)-L-glutamine + ATP = [amino-group carrier protein]-C-terminal-N-(1-carboxy-5-phosphooxy-5-oxopentan-1-yl)-L-glutamine + ADP [RHEA:41944]
Member: [amino-group carrier protein]-5-phospho-L-glutamate reductase (EC 1.2.1.106); [amino-group carrier protein]-6-phospho-L-2-aminoadipate reductase (EC 1.2.1.103). Genes: lysY (D6D85_00135, A0A429GYY4)
  [amino-group carrier protein]-C-terminal-gamma-(L-glutamyl-5-semialdehyde)-L-glutamate + phosphate + NADP(+) = [amino-group carrier protein]-C-terminal-gamma-(5-phospho-L-glutamyl)-L-glutamate + NADPH + H(+) [RHEA:52668]
  [amino-group carrier protein]-C-terminal-N-(1-carboxy-5-oxopentan-1-yl)-L-glutamine + phosphate + NADP(+) = [amino-group carrier protein]-C-terminal-N-(1-carboxy-5-phosphooxy-5-oxopentan-1-yl)-L-glutamine + NADPH + H(+) [RHEA:41948]
Member: [amino-group carrier protein]-gamma-(L-ornithyl)-L-glutamate aminotransferase (EC 2.6.1.124); [amino group carrier protein]-gamma-(L-lysyl)-L-glutamate aminotransferase (EC 2.6.1.118). Genes: lysJ (D6D85_00120, A0A3R9R1W0)
  [amino-group carrier protein]-C-terminal-gamma-(L-ornithyl)-L-glutamate + 2-oxoglutarate = [amino-group carrier protein]-C-terminal-gamma-(L-glutamyl-5-semialdehyde)-L-glutamate + L-glutamate [RHEA:52672]
  [amino-group carrier protein]-C-terminal-gamma-(L-lysyl)-L-glutamate + 2-oxoglutarate = [amino-group carrier protein]-C-terminal-N-(1-carboxy-5-oxopentan-1-yl)-L-glutamine + L-glutamate [RHEA:41952]
Member: [amino group carrier protein]-ornithine hydrolase (EC 3.5.1.132); [amino group carrier protein]-lysine hydrolase (EC 3.5.1.130). Genes: lysK (D6D85_00115, A0A3R9RB43)
  [amino-group carrier protein]-C-terminal-gamma-(L-ornithyl)-L-glutamate + H2O = [amino-group carrier protein]-C-terminal-L-glutamate + L-ornithine [RHEA:52676]
  [amino-group carrier protein]-C-terminal-gamma-(L-lysyl)-L-glutamate + H2O = [amino-group carrier protein]-C-terminal-L-glutamate + L-lysine [RHEA:48684]
